UMP biosynthesis via de novo pathway in Desulfofundulus thermobenzoicus

Class: Pyrimidine metabolism. Proteins placed by automatic annotation (unreviewed entries).

Sub-pathway: (S)-dihydroorotate from bicarbonate
Step 1 of 3: carbamoyl-phosphate synthase (ammonia) (EC 6.3.4.16). Genes: carB (GFC01_09910, A0A6N7IRA1)
  hydrogencarbonate + NH4(+) + 2 ATP = carbamoyl phosphate + 2 ADP + phosphate + 2 H(+) [RHEA:18029]
Step 1 of 3: carbamoyl-phosphate synthase (glutamine-hydrolyzing) (EC 6.3.5.5); glutaminase (EC 3.5.1.2). Genes: carA (GFC01_11925, A0A6N7IS43)
  hydrogencarbonate + L-glutamine + 2 ATP + H2O = carbamoyl phosphate + L-glutamate + 2 ADP + phosphate + 2 H(+) [RHEA:18633]
  L-glutamine + H2O = L-glutamate + NH4(+) [RHEA:15889]
Step 1 of 3: carbamoyl-phosphate synthase (glutamine-hydrolyzing) (EC 6.3.5.5); carbamoyl-phosphate synthase (ammonia) (EC 6.3.4.16). Genes: carB (GFC01_11930, A0A6N7IS69)
  hydrogencarbonate + L-glutamine + 2 ATP + H2O = carbamoyl phosphate + L-glutamate + 2 ADP + phosphate + 2 H(+) [RHEA:18633]
  hydrogencarbonate + NH4(+) + 2 ATP = carbamoyl phosphate + 2 ADP + phosphate + 2 H(+) [RHEA:18029]
Step 2 of 3: aspartate carbamoyltransferase (EC 2.1.3.2). Genes: pyrB (GFC01_11915, A0A6N7ITR8)
  carbamoyl phosphate + L-aspartate = N-carbamoyl-L-aspartate + phosphate + H(+) [RHEA:20013]
Step 3 of 3: dihydroorotase (EC 3.5.2.3). Genes: pyrC (GFC01_11920, A0A6N7ISA7)
  (S)-dihydroorotate + H2O = N-carbamoyl-L-aspartate + H(+) [RHEA:24296]

Sub-pathway: orotate from (S)-dihydroorotate (NAD(+) route)
Step 1 of 1: dihydroorotate dehydrogenase (NAD(+)) (EC 1.3.1.14). Genes: pyrD (GFC01_14455, A0A6N7IWA6)
  (S)-dihydroorotate + NAD(+) = orotate + NADH + H(+) [RHEA:13513]
  (S)-dihydroorotate + A = orotate + AH2 [RHEA:18073]

Sub-pathway: UMP from orotate
Step 1 of 2: orotate phosphoribosyltransferase (EC 2.4.2.10). Genes: pyrE (GFC01_02735, A0A6N7IMJ0)
  orotidine 5'-phosphate + diphosphate = orotate + 5-phospho-alpha-D-ribose 1-diphosphate [RHEA:10380]
Step 2 of 2: orotidine-5'-phosphate decarboxylase (EC 4.1.1.23). Genes: pyrF (GFC01_02745, A0A6N7INL8)
  orotidine 5'-phosphate + H(+) = UMP + CO2 [RHEA:11596]
